# Phytohormone action > abscisic acid > perception and signalling > receptor activities > cytoplasm-localized receptor complex > receptor component PYL/RCAR

Organism: Eragrostis curvula
Source: MapMan bin assignment (PLAZA 5.0)

Genes assigned to this bin (7):
EJB05_10407, EJB05_24935, EJB05_25115, EJB05_32980, EJB05_41263, EJB05_41275, EJB05_56931

Identifier: 11.1.2.1.1.1
Parent bin: Phytohormone action > abscisic acid > perception and signalling > receptor activities > cytoplasm-localized receptor complex
